Biotin biosynthesis in Sclerotinia borealis F-4128

Class: Cofactor biosynthesis. Proteins placed by automatic annotation (unreviewed entries).

Other members. Genes: SBOR_4087 (W9CLJ6)
